MapMan bin: RNA processing > mRNA silencing > miRNA pathway > DCL1-HYL1 miRNA biogenesis complex > component SERRATE
Species: Zostera marina
Database: MapMan bin assignment (PLAZA 5.0)
Identifier: 16.9.2.1.3
Parent bin: RNA processing > mRNA silencing > miRNA pathway > DCL1-HYL1 miRNA biogenesis complex

Genes assigned to this bin (1):
- Zosma06g28230
